Archaeal ribosomal proteins in Methanosphaera stadtmanae DSM 3091

Genome GCF_000012545.1 (Euryarchaeota); 28 of 33 orthologous groups present.

- Rpl7Ae, Ribosomal protein L7Ae (RNA K-turn-binding protein) (COG1358): MSP_RS03180 (WP_011406231.1, 123 aa)
- RPP1A, Ribosomal protein L12E/L44/L45/RPP1/RPP2 (COG2058): MSP_RS06270 (WP_011406839.1, 101 aa)
- RPL14A, Ribosomal protein L14E/L6E/L27E (COG2163): MSP_RS04390 (WP_011406467.1, 73 aa)
- RPL15A, Ribosomal protein L15E (COG1632): MSP_RS06165 (WP_048059757.1, 181 aa)
- RPL18A, Ribosomal protein L18E (COG1727): MSP_RS04325 (WP_011406455.1, 119 aa)
- RPL19A, Ribosomal protein L19E (COG2147): MSP_RS04440 (WP_011406477.1, 152 aa)
- RPL20A, Ribosomal protein L20A (L18A) (COG2157): MSP_RS03010 (WP_011406197.1, 74 aa)
- RPL21A, Ribosomal protein L21E (COG2139): MSP_RS07685 (WP_011407108.1, 96 aa)
- RPL24A, Ribosomal protein L24E (COG2075): MSP_RS03170 (WP_011406229.1, 52 aa)
- RPL30E, Ribosomal protein L30E (COG1911): MSP_RS06810 (WP_011406946.1, 98 aa)
- RPL31A, Ribosomal protein L31E (COG2097): MSP_RS03000 (WP_011406195.1, 81 aa)
- Rpl32e, Ribosomal protein L32E (COG1717): MSP_RS04445 (WP_011406478.1, 109 aa)
- RPL34A, Ribosomal protein L34E (COG2174): MSP_RS04400 (WP_011406469.1, 89 aa)
- RPL43A, Ribosomal protein L37AE/L43A (COG1997): MSP_RS06215 (WP_011406829.1, 89 aa)
- RPL37A, Ribosomal protein L37E (COG2126): MSP_RS05820 (WP_011406754.1, 61 aa)
- RPL39, Ribosomal protein L39E (COG2167): MSP_RS02995 (WP_048059712.1, 51 aa)
- RPL40A, Ribosomal protein L40E (COG1552): MSP_RS06415 (WP_011406868.1, 48 aa)
- RPL42A, Ribosomal protein L44E (COG1631): MSP_RS07620 (WP_011407095.1, 94 aa)
- RPS3A, Ribosomal protein S3AE (COG1890): MSP_RS06440 (WP_011406873.1, 191 aa)
- RPS4A, Ribosomal protein S4E (COG1471): MSP_RS04465 (WP_011406483.1, 241 aa)
- RPS6A, Ribosomal protein S6E (S10) (COG2125): MSP_RS03155 (WP_011406226.1, 130 aa)
- RPS8A, Ribosomal protein S8E (COG2007): MSP_RS06355 (WP_011406856.1, 126 aa)
- RPS17A, Ribosomal protein S17E (COG1383): MSP_RS00525 (WP_011405724.1, 60 aa)
- RPS19A, Ribosomal protein S19E (S16A) (COG2238): MSP_RS02980 (WP_011406192.1, 145 aa)
- RPS24A, Ribosomal protein S24E (COG2004): MSP_RS03120 (WP_011406219.1, 105 aa)
- RPS27ae, Ribosomal protein S27AE (COG1998): MSP_RS03115 (WP_011406218.1, 51 aa)
- RPS27A, Ribosomal protein S27E (COG2051): MSP_RS07615 (WP_011407094.1, 59 aa)
- RPS28A, Ribosomal protein S28E/S33 (COG2053): MSP_RS03175 (WP_011406230.1, 68 aa)
Not found in this genome: RPL13 (COG4352), Rpl35A (COG2451), RPS25 (COG4901), RPS26B (COG4830), RPS30 (COG4919)
